A KEGG organism pathway
Organism: Rickettsia parkeri (Prokaryotes > Bacteria > Alphaproteobacteria > Rickettsia)
Derived from the reference map by orthology, which does not show that the pathway is active here.

Reactions:
Acetyl-CoA <=> Acetoacetyl-CoA. 2 Acetyl-CoA <=> CoA + Acetoacetyl-CoA (R00238, EC 2.3.1.9). Catalysed by acetyl-CoA C-acetyltransferase: MC1_06330.
Acetoacetate <=> Acetoacetyl-CoA. Succinyl-CoA + Acetoacetate <=> Succinate + Acetoacetyl-CoA (R00410, EC 2.8.3.5). Catalysed by 3-oxoacid CoA-transferase subunit A: MC1_05065; 3-oxoacid CoA-transferase subunit B: MC1_05070.
Succinate <=> Fumarate. Quinone + Succinate <=> Hydroquinone + Fumarate (R02164, EC 1.3.5.1). Catalysed by succinate dehydrogenase flavoprotein subunit: sdhA (MC1_00960); succinate dehydrogenase iron-sulfur subunit: sdhB (MC1_00430); succinate dehydrogenase cytochrome b subunit: MC1_00945; succinate dehydrogenase membrane anchor subunit: MC1_00955.
(R)-3-Hydroxybutanoyl-CoA <=> Acetoacetyl-CoA. (R)-3-Hydroxybutanoyl-CoA + NADP+ <=> Acetoacetyl-CoA + NADPH + H+ (R01977, EC 1.1.1.36). Catalysed by acetoacetyl-CoA reductase: MC1_00340.

Name of this pathway: Butanoate metabolism - Rickettsia parkeri
KEGG pathway rpp00650
Class: Metabolism > Carbohydrate metabolism
